A KEGG organism pathway
Organism: Serratia sp. AS12 (Prokaryotes > Bacteria > Enterobacteria > Serratia)
Derived from the reference map by orthology, which does not show that the pathway is active here.

Interactions and regulation (reference wiring, genes placed by orthology)
  Key: -> activation, -| inhibition, => induced expression, =| repressed expression, --- binding, -+- dissociation, ..> indirect effect, -/- lost interaction, ... state change.
  SerAS12_3832 [iscS] -> SerAS12_1410 [TST]/SerAS12_3234 [TST]
  SerAS12_3832 [iscS] -> SerAS12_0168 [tusA]
  SerAS12_0168 [tusA] -> SerAS12_4653 [tusD]
  SerAS12_4653 [tusD] -> SerAS12_4652 [tusC]; SerAS12_1738 [tusE]
  SerAS12_1738 [tusE] -> SerAS12_1973 [mnmA] (binding/association)
  SerAS12_1290 [moaD]/SerAS12_3709 [moaD] --- SerAS12_1515 [moeB]
  SerAS12_1290 [moaD]/SerAS12_3709 [moaD] -> SerAS12_1291 [MOCS2B]/SerAS12_3708 [MOCS2B]
  SerAS12_3832 [iscS] -> SerAS12_1515 [moeB]
  SerAS12_4651 [tusB] -> SerAS12_4652 [tusC]
  SerAS12_3832 [iscS] -> SerAS12_0994 [thiI]
  SerAS12_0994 [thiI] --- SerAS12_0244 [thiF]
  SerAS12_0243 [thiS] -> SerAS12_0244 [thiF]

Genes
  SerAS12_3832: Cysteine desulfurase [K04487; EC 2.8.1.7]
  SerAS12_1410: 3-mercaptopyruvate sulfurtransferase [K01011; EC 2.8.1.1, 2.8.1.2]
  SerAS12_3234: 3-mercaptopyruvate sulfurtransferase [K01011; EC 2.8.1.1, 2.8.1.2]
  SerAS12_0168: Sulfurtransferase tusA [K04085; EC 2.8.1.-]
  SerAS12_4651: Protein tusB [K07237]
  SerAS12_4652: Protein tusC [K07236]
  SerAS12_4653: Sulfurtransferase tusD [K07235; EC 2.8.1.-]
  SerAS12_1738: sulfur relay protein, TusE/DsrC/DsvC family [K11179; EC 2.8.1.-]
  SerAS12_1973: tRNA-specific 2-thiouridylase mnmA [K00566; EC 2.8.1.13]
  SerAS12_1291: molybdopterin biosynthesis MoaE protein [K03635; EC 2.8.1.12]
  SerAS12_3708: molybdopterin biosynthesis MoaE protein [K03635; EC 2.8.1.12]
  SerAS12_1287: molybdenum cofactor biosynthesis protein A [K03639; EC 4.1.99.22]
  SerAS12_3710: molybdenum cofactor biosynthesis protein A [K03639; EC 4.1.99.22]
  SerAS12_1290: molybdopterin converting factor, subunit 1 [K03636]
  SerAS12_3709: molybdopterin converting factor, subunit 1 [K03636]
  SerAS12_1515: molybdopterin synthase sulfurylase MoeB [K21029; EC 2.7.7.80]
  SerAS12_1289: molybdenum cofactor biosynthesis protein C [K03637; EC 4.6.1.17]
  SerAS12_0629: molybdenum cofactor synthesis domain protein [K03831; EC 2.7.7.75]
  SerAS12_1288: molybdenum cofactor biosynthesis protein B [K03638; EC 2.7.7.75]
  SerAS12_0994: tRNA sulfurtransferase [K03151; EC 2.8.1.4]
  SerAS12_0243: thiamine biosynthesis protein ThiS [K03154]
  SerAS12_0244: UBA/THIF-type NAD/FAD binding protein [K03148; EC 2.7.7.73]

Name of this pathway: Sulfur relay system - Serratia sp. AS12
KEGG pathway srs04122
Class: Genetic Information Processing > Folding, sorting and degradation
